Nitrate reduction (assimilation) in Pedobacter aquae

Class: Nitrogen metabolism. Proteins placed by automatic annotation (unreviewed entries).

Other members. Genes: nirB (FYC62_15550, A0A5C0VLA8)
